Magnaporthe oryzae 70-15 v3.0 (Magor1)
======================================

Carbohydrate-active enzymes of this genome, by CAZy family (JGI protein ids).
Taxonomy ID: 318829
Lineage: cellular organisms; Eukaryota; Opisthokonta; Fungi; Dikarya; Ascomycota; saccharomyceta; Pezizomycotina; leotiomyceta; sordariomyceta; Sordariomycetes; Sordariomycetidae; Magnaporthales; Pyriculariaceae; Pyricularia
PMID: 15846337
Glycoside Hydrolases (GH) in 263 proteins; GlycosylTransferases (GT) in 104 proteins; Polysaccharide Lyases (PL) in 7 proteins; Carbohydrate Esterases (CE) in 41 proteins; Auxiliary Activitys (AA) in 92 proteins; Carbohydrate-Binding Modules (CBM) in 77 proteins

GH1 (2): 3032; 8928
GH2 (8): 3276; 5647; 9777; 8811; 12741; 2222; 5625; 3215
GH3 (16): 11588; 8782; 4117; 5057; 7425; 3554; 9719; 5490; 3605; 3238; 1796; 7727; 10664; 10932; 4297; 1223
GH5 (12): 11487; 9842; 8362; 10085; 1546; 10756; 9402; 7887; 11598; 8484; 7011; 5597
GH6 (2): 7081; 2272
GH7 (5): 11611; 11647; 6957; 12590; 866
GH10 (4): 7036; 1646; 3730; 9043
GH10+CBM1 (1): 11770
GH11 (5): 4948; 7239; 8253; 4871; 7131
GH12 (3): 7363; 9653; 7362
GH12+CBM1 (1): 9074
GH13 (5): 12757; 12759; 12293; 7990; 5392
GH13+GH133 (1): 10394
GH13+GT5 (1): 12760
GH15 (1): 3390
GH15+CBM20 (1): 9154
GH16 (16): 12512; 5308; 9764; 8383; 4753; 12544; 8935; 3053; 6849; 7961; 11690; 2591; 10278; 2147; 1332; 10021
GH16+CBM18+CBM18+CBM18 (1): 10766
GH17 (7): 5802; 12784; 2159; 9425; 12671; 2221; 10735
GH18 (11): 10368; 7279; 3368; 2124; 7103; 4220; 3469; 11081; 1717; 4111; 10453
GH18+CBM1 (2): 11801; 11800
GH18+CBM18 (2): 7622; 8252
GH20 (3): 5450; 4307; 1337
GH27 (3): 8842; 2867; 11752
GH27+CBM35 (1): 1821
GH28 (3): 12796; 10548; 3183
GH29 (4): 10417; 814; 8033; 10088
GH30 (1): 214
GH31 (6): 181; 8910; 2367; 9707; 1412; 12804
GH32 (5): 630; 2497; 7004; 9022; 6086
GH33 (1): 2360
GH36 (2): 7620; 9779
GH37 (2): 3387; 6211
GH38 (2): 2313; 8008
GH39 (1): 12799
GH43 (8): 9791; 5167; 458; 5364; 1159; 12126; 5168; 6344
GH43+CBM35 (2): 9787; 11362
GH43+CBM42 (1): 878
GH43+CBM6 (1): 7319
GH43+CBM6+CBM1 (1): 2034
GH43+CBM66 (1): 2704
GH43+CBM91 (2): 2037; 1660
GH43+GH43 (1): 5135
GH45 (1): 3466
GH47 (9): 9267; 10083; 3453; 5533; 9665; 930; 9400; 2673; 10370
GH51 (3): 6055; 3546; 9092
GH53 (1): 8942
GH54+CBM42 (1): 5787
GH55 (7): 8829; 7124; 9608; 9673; 10155; 2547; 9812
GH62 (1): 5132
GH62+CBM1 (3): 10459; 5069; 12616
GH63 (2): 11112; 8946
GH64 (2): 11568; 10020
GH67 (1): 5503
GH71 (1): 12614
GH72 (3): 4780; 8090; 749
GH72+CBM43 (2): 4904; 810
GH74 (1): 9778
GH75 (1): 5521
GH76 (7): 12264; 9314; 2098; 4509; 5557; 11151; 3580
GH78 (3): 8676; 6733; 275
GH79 (2): 4223; 5722
GH81 (3): 1671; 1678; 9260
GH88 (1): 1815
GH92 (6): 10111; 9628; 7917; 4558; 5026; 10363
GH93 (1): 3561
GH94 (1): 8313
GH95 (1): 10409
GH105 (3): 11868; 10820; 423
GH114 (1): 1617
GH115 (3): 8006; 7849; 4180
GH125 (5): 10277; 11018; 9629; 10276; 4968
GH128 (4): 11599; 344; 11661; 7417
GH131 (1): 8446
GH131+CBM1 (1): 4864
GH132 (2): 3965; 9870
GH135 (1): 4822
GH146 (1): 12622
GH146+GH146 (1): 8259
GH152 (1): 11954
GH154 (1): 11091
GHnc (8): 11622; 6004; 6911; 5170; 7516; 8157; 10634; 7380
GT1 (13): 7562; 11253; 5750; 297; 5582; 3162; 4710; 3206; 247; 3207; 9064; 11; 7783
GT2 (12): 6528; 4023; 11001; 3294; 7325; 1388; 6090; 1389; 6089; 5941; 5849; 6121
GT3 (1): 4731
GT4 (4): 10238; 11247; 11312; 476
GT8 (2): 5333; 11062
GT15 (4): 2775; 10605; 9099; 4370
GT17 (1): 2778
GT20 (3): 10586; 7803; 11347
GT21 (1): 1422
GT22 (4): 8708; 1322; 6409; 8496
GT24 (1): 7725
GT31 (2): 9466; 31
GT32 (8): 7904; 12557; 6446; 12192; 2400; 10280; 5681; 2058
GT33 (1): 2612
GT34 (2): 10279; 4575
GT35 (1): 4047
GT39 (3): 4610; 2734; 12069
GT41 (1): 940
GT48 (1): 9423
GT50 (1): 1185
GT57 (2): 1901; 1278
GT58 (1): 4174
GT59 (1): 11179
GT61 (3): 7327; 7156; 4218
GT62 (3): 6007; 10270; 4486
GT66 (1): 2939
GT69 (4): 4662; 12256; 9811; 3609
GT71 (4): 11751; 352; 6043; 6866
GT76 (1): 9696
GT90 (6): 8631; 36; 12431; 7172; 9570; 4092
GTnc (11): 7324; 353; 1934; 206; 5068; 10460; 4641; 11909; 2158; 12541; 932
PL1 (2): 10772; 5412
PL3 (1): 5634
PL4 (1): 5821
PL20 (1): 3979
PL26 (1): 10414
PL42 (1): 10907
CE1 (2): 4736; 2031
CE1+CBM1 (1): 11457
CE2 (1): 7379
CE3 (1): 7930
CE4 (6): 4918; 2901; 5586; 10516; 7781; 4103
CE4+CBM18 (1): 6460
CE4+CBM18+CBM18 (1): 10709
CE5 (18): 1440; 6044; 2551; 5138; 7805; 381; 9093; 10866; 11417; 10893; 2533; 487; 1733; 9583; 2116; 11715; 10642; 11546
CE8 (1): 9725
CE9 (1): 9720
CE12 (3): 3297; 5548; 1420
CE15 (1): 8187
CE16 (2): 10209; 10944
AA1 (14): 7167; 7341; 6918; 4650; 4301; 5139; 10123; 12171; 6070; 244; 9966; 5571; 5140; 9815
AA2 (5): 2258; 10719; 10686; 6939; 11327
AA3 (20): 5105; 5086; 10374; 5415; 12418; 2445; 217; 5691; 3631; 8248; 7311; 2596; 1117; 6498; 9530; 3630; 7254; 5428; 456; 10851
AA5 (3): 3855; 10685; 453
AA6 (1): 3760
AA7 (1): 1489
AA8 (5): 8233; 6025; 7122; 10382; 11710
AA8+AA3 (1): 2255
AA8+AA3+CBM1 (1): 6833
AA9 (18): 1524; 2252; 4233; 349; 5046; 12629; 5421; 238; 8222; 5561; 5487; 4187; 426; 622; 8837; 11481; 8958; 4743
AA9+CBM1 (4): 11098; 5739; 4863; 8005
AA9+CBM18 (1): 5856
AA11 (7): 1094; 6292; 6144; 8832; 233; 7163; 6516
AA12 (4): 6359; 6093; 9784; 8878
AA16 (3): 3560; 10177; 5547
CBM1 (2): 8713; 7785
CBM1+CBM1+CBM1+CBM1 (1): 4192
CBM1+CEnc (1): 8841
CBM1+GH10 (1): 334
CBM1+GH5 (1): 8738
CBM1+GH6 (1): 1701
CBM18 (3): 5477; 1191; 5683
CBM18+CBM18 (4): 10194; 11424; 4807; 1594
CBM18+CBM18+CBM18 (5): 5668; 10573; 234; 1506; 803
CBM18+CBM18+CBM18+AA7 (1): 8950
CBM18+CBM18+CBM18+CBM18 (1): 5127
CBM18+CBM18+CBM18+CBM18+CBM18+AA5 (1): 5626
CBM18+CBM18+GH18 (1): 2799
CBM18+CE4+CBM18 (1): 6565
CBM18+GH16 (1): 9108
CBM18+GH18+CBM18+CBM18 (1): 3476
CBM21 (1): 5524
CBM48 (2): 985; 9278
CBM48+GH13 (1): 8119
CBM50 (4): 6124; 5417; 3687; 7970
CBM50+CBM50 (3): 1832; 7773; 8736
CBM50+CBM50+CBM50 (2): 11501; 2798
CBM52 (1): 6716
CBM63 (1): 5403
CBM91 (1): 8843
CBMnc (1): 6350